Organism: Aurantiacibacter aquimixticola. Proteins placed by automatic annotation (unreviewed entries).

Sub-pathway: S-adenosyl-L-methionine from L-methionine
Step 1 of 1: methionine adenosyltransferase (EC 2.5.1.6). Genes: metK (D6201_10565, A0A419RVB5)
  L-methionine + ATP + H2O = S-adenosyl-L-methionine + phosphate + diphosphate [RHEA:21080]

Pathway: S-adenosyl-L-methionine biosynthesis (amino-acid biosynthesis) in Aurantiacibacter aquimixticola.
